Pentose phosphate pathway in Cellulosimicrobium funkei

Class: Carbohydrate degradation. Proteins placed by automatic annotation (unreviewed entries).

Sub-pathway: D-glyceraldehyde 3-phosphate and beta-D-fructose 6-phosphate from D-ribose 5-phosphate and D-xylulose 5-phosphate (non-oxidative stage)
Step 2 of 3: transaldolase (EC 2.2.1.2). Genes: tal (FB00_10385, A0A0H2KMG2), tal (E1O70_04225, A0A4Y8R5X0)
  D-sedoheptulose 7-phosphate + D-glyceraldehyde 3-phosphate = D-erythrose 4-phosphate + beta-D-fructose 6-phosphate [RHEA:17053]

Sub-pathway: D-ribulose 5-phosphate from D-glucose 6-phosphate (oxidative stage)
Step 1 of 3: glucose-6-phosphate dehydrogenase (NADP(+)) (EC 1.1.1.49); glucose-6-phosphate dehydrogenase [NAD(P)(+)] (EC 1.1.1.363). Genes: zwf (FB00_10390, A0A0H2KMI8), zwf (E1O70_04220, A0A4Y8R6E0)
  D-glucose 6-phosphate + NADP(+) = 6-phospho-D-glucono-1,5-lactone + NADPH + H(+) [RHEA:15841]
Step 2 of 3: 6-phosphogluconolactonase (EC 3.1.1.31). Genes: pgl (FB00_10400, A0A0H2KNH1), pgl (E1O70_04210, A0A4Y8R4Q7)
  6-phospho-D-glucono-1,5-lactone + H2O = 6-phospho-D-gluconate + H(+) [RHEA:12556]
Step 3 of 3: phosphogluconate dehydrogenase (NADP(+)-dependent, decarboxylating) (EC 1.1.1.44). Genes: FB00_15975 (A0A0H2KKJ9), gndA (E1O70_05535, A0A4Y8R5P1)
  6-phospho-D-gluconate + NADP(+) = D-ribulose 5-phosphate + CO2 + NADPH [RHEA:10116]
